AGORA2 Beduini massiliensis DSM 100188, a genome-scale metabolic model of Beduini massiliensis DSM 100188: subsystems with one or two reactions

1. L-arabinitol:NADP oxidoreductase, EC 1.1.1.21
   L-arabinitol + NADP+ <=> L-arabinose + H+ + NADPH  (cytosol)
   Genes: BN1225_RS03355
Subsystem: Pentose and glucuronate interconversions

1. Adenine Phosphoribosyltransferase, EC 2.4.2.7, 2.4.2.8
   Adenine + 5-Phospho-alpha-D-ribose 1-diphosphate => AMP + Diphosphate  (cytosol)
   Genes: BN1225_RS01980
2. uracil phosphoribosyltransferase, EC 2.4.2.9
   5-Phospho-alpha-D-ribose 1-diphosphate + uracil => Diphosphate + UMP  (cytosol)
   Genes: BN1225_RS01125
Subsystem: Nucleotide salvage pathway

1. D-Alanyl-D-alanine diffusion extracellular to periplasm
   D-Alanyl-D-alanine [extracellular space] <=> D-Alanyl-D-alanine [periplasm]
Subsystem: Transport, extracellular

1. 4-carboxymuconolactone decarboxylase, EC 4.1.1.44
   2-Carboxy-2,5-dihydro-5-oxofuran-2-acetate + H+ => 5-Oxo-4,5-dihydrofuran-2-acetate + CO2  (cytosol)
   Genes: BN1225_RS11535 or BN1225_RS11525
Subsystem: Benzoate degradation

1. Glucose-1-Phosphate Thymidylyltransferase, EC 2.7.7.24
   dTTP + D-Glucose 1-phosphate + H+ => dTDP-glucose(2-) + Diphosphate  (cytosol)
   Genes: BN1225_RS04440
2. DTDPglucose 4, 6-Dehydratase, EC 4.2.1.46
   dTDP-glucose(2-) => dTDP-4-dehydro-6-deoxy-alpha-D-glucose(2-) + H2O  (cytosol)
   Genes: BN1225_RS12225 or BN1225_RS04430
Subsystem: Nucleotide sugar metabolism

1. Carboxylic Acid Dissociation, EC 4.2.1.1
   CO2 + H2O <=> H+ + Bicarbonate  (cytosol)
   Genes: BN1225_RS04825
Subsystem: Miscellaneous

1. Hg:NADP+ oxidoreductase
   Mercury + NADP+ <=> H+ + Hg2+ + NADPH  (cytosol)
   Genes: BN1225_RS10580
Subsystem: Inorganic ion metabolism

1. isochorismatase, EC 3.3.2.1
   H2O + Isochorismate => 2,3-Dihydro-2,3-dihydroxybenzoate + Pyruvate  (cytosol)
   Genes: BN1225_RS05660 or BN1225_RS04245
Subsystem: Biosynthesis of siderophore group nonribosomal peptides

1. 2-Oxobutanoate formate lyase, EC 2.3.1.54
   2-Oxobutanoate + CoA => Formate + Propanoyl-CoA  (cytosol)
   Genes: BN1225_RS06655 or BN1225_RS06645 or BN1225_RS11350
Subsystem: Propanoate metabolism

1. Inorganic Diphosphatase, EC 3.6.1.1
   H2O + Diphosphate => H+ + 2 phosphate  (cytosol)
   Genes: BN1225_RS02505 or BN1225_RS00645
Subsystem: Oxidative phosphorylation

1. RE1944, EC 2.3.1.65
   ATP + Lipoate <=> lipoyl-AMP(1-) + Diphosphate  (cytosol)
   Genes: BN1225_RS13910
Subsystem: Lipoate metabolism

1. Superoxide Dismutase, EC 1.15.1.1
   2 H+ + 2 superoxide => Hydrogen peroxide + O2  (cytosol)
   Genes: BN1225_RS01265
2. hydrogen peroxide reductase (thioredoxin), EC 1.11.1.7
   Hydrogen peroxide + Reduced thioredoxin => 2 H2O + Oxidized thioredoxin  (cytosol)
   Genes: BN1225_RS05390
Subsystem: ROS detoxification

1. Steryl-Sulfatase, EC 3.1.6.2
   estrone 3-sulfate(1-) + H2O => Estrone cytosol + H+ + sulfate  (cytosol)
   Genes: BN1225_RS11580
Subsystem: Steroid metabolism

1. Thioredoxin reductase (EC 1.8.1.9)
   H+ + NADPH + Oxidized thioredoxin <=> NADP+ + Reduced thioredoxin  (cytosol)
   Genes: BN1225_RS00115 or BN1225_RS02730
Subsystem: Sulfur metabolism

1. ATP:(R)-Glycerate 3-Phosphotransferase Ec:2.7.1.31
   ATP + D-glycerate => 3-Phospho-D-glycerate + ADP + H+  (cytosol)
   Genes: BN1225_RS08665
Subsystem: Unassigned

1. ATP:Pantothenate 4-Phosphotransferase, EC 2.7.1.33
   N-[(R)-pantothenoyl]-L-cysteinate + ATP <=> N-((R)-4-Phosphopantothenoyl)-L-cysteine + ADP + H+  (cytosol)
   Genes: BN1225_RS05500
Subsystem: CoA catabolism